EMBL GEMs Bradyrhizobium lablabi GAS522: Tyrosine, Tryptophan, and Phenylalanine Metabolism
Organism: Bradyrhizobium lablabi GAS522
19 reactions and 26 genes.
The model file names no subsystems; reactions are grouped by the subsystem or pathway that their identifiers have in BiGG, VMH, KEGG or MetaCyc, so a group may be only a fragment of its pathway.

1. 3-deoxy-D-arabino-heptulosonate 7-phosphate synthetase (DDPA), EC 2.5.1.54
   D-Erythrose 4-phosphate + H2O + Phosphoenolpyruvate => 2-Dehydro-3-deoxy-D-arabino-heptonate 7-phosphate + Phosphate  (cytosol)
   Genes: WP_074828036.1 or WP_074829215.1

2. 3-dehydroquinate synthase (DHQS), EC 4.2.3.4
   2-Dehydro-3-deoxy-D-arabino-heptonate 7-phosphate => 3-Dehydroquinate + Phosphate  (cytosol)
   Genes: WP_074820416.1 or WP_074822433.1

3. 3-dehydroquinate dehydratase, irreversible (DHQTi), EC 4.2.1.10
   3-Dehydroquinate => 3-Dehydroshikimate + H2O  (cytosol)
   Genes: WP_074820551.1 or WP_074829022.1

4. Shikimate dehydrogenase (SHK3Dr), EC 1.1.1.282
   3-Dehydroshikimate + H+ + NADPH <=> NADP+ + Shikimate  (cytosol)
   Genes: WP_074824062.1 or WP_074831337.1

5. Shikimate kinase (SHKK), EC 2.7.1.71
   ATP + Shikimate => ADP + H+ + Shikimate 5-phosphate  (cytosol)
   Genes: WP_074820418.1 or WP_074822433.1

6. 3-phosphoshikimate 1-carboxyvinyltransferase (PSCVT), EC 2.5.1.19
   Phosphoenolpyruvate + Shikimate 5-phosphate <=> 5-O-(1-Carboxyvinyl)-3-phosphoshikimate + Phosphate  (cytosol)
   Genes: WP_074820885.1

7. Chorismate synthase (CHORS), EC 4.2.3.5
   5-O-(1-Carboxyvinyl)-3-phosphoshikimate => Chorismate + Phosphate  (cytosol)
   Genes: WP_074825514.1

8. Anthranilate synthase (ANS), EC 4.1.3.27
   Chorismate + L-Glutamine => Anthranilate + L-Glutamate + H+ + Pyruvate  (cytosol)
   Genes: WP_074825277.1

9. Anthranilate phosphoribosyltransferase (ANPRT), EC 2.4.2.18
   Anthranilate + 5-Phospho-alpha-D-ribose 1-diphosphate => Diphosphate + N-(5-Phospho-D-ribosyl)anthranilate  (cytosol)
   Genes: WP_074830362.1

10. Phosphoribosylanthranilate isomerase (irreversible) (PRAIi), EC 5.3.1.24
   N-(5-Phospho-D-ribosyl)anthranilate => 1-(2-Carboxyphenylamino)-1-deoxy-D-ribulose 5-phosphate  (cytosol)
   Genes: WP_074820859.1

11. Indole-3-glycerol-phosphate synthase (IGPS), EC 4.1.1.48
   1-(2-Carboxyphenylamino)-1-deoxy-D-ribulose 5-phosphate + H+ => C'-(3-Indolyl)-glycerol 3-phosphate + CO2 + H2O  (cytosol)
   Genes: WP_074830364.1

12. Tryptophan synthase (indoleglycerol phosphate) (TRPS1), EC 4.2.1.20
   C'-(3-Indolyl)-glycerol 3-phosphate + L-Serine => Glyceraldehyde 3-phosphate + H2O + L-Tryptophan  (cytosol)
   Genes: WP_074820854.1 and WP_074820856.1

13. Tryptophan synthase (indoleglycerol phosphate) (TRPS3), EC 4.2.1.20
   C'-(3-Indolyl)-glycerol 3-phosphate => Glyceraldehyde 3-phosphate + Indole  (cytosol)
   Genes: WP_074820854.1

14. Tryptophan synthase (indole) (TRPS2), EC 4.2.1.20
   Indole + L-Serine => H2O + L-Tryptophan  (cytosol)
   Genes: WP_074820856.1

15. Phenylalanine transaminase (PHETA1), EC 2.6.1.9
   2-Oxoglutarate + L-Phenylalanine <=> L-Glutamate + Phenylpyruvate  (cytosol)
   Genes: WP_074815852.1 or WP_074821112.1 or WP_074823189.1 or WP_074825478.1 or WP_074828098.1 or WP_074831619.1

16. Tyrosine transaminase (TYRTA), EC 2.6.1.1, 2.6.1.5, 2.6.1.57
   2-Oxoglutarate + L-Tyrosine <=> 3-(4-Hydroxyphenyl)pyruvate + L-Glutamate  (cytosol)
   Genes: WP_074815852.1 or WP_074821112.1 or WP_074823189.1 or WP_074825478.1 or WP_074828098.1 or WP_074831619.1

17. Chorismate mutase (CHORM), EC 5.4.99.5
   Chorismate => Prephenate  (cytosol)
   Genes: WP_074823191.1

18. Prephenate dehydrogenase (PPND), EC 1.3.1.12
   NAD+ + Prephenate => 3-(4-Hydroxyphenyl)pyruvate + CO2 + NADH  (cytosol)
   Genes: WP_074820885.1 or WP_074823186.1

19. Prephenate dehydratase (PPNDH), EC 4.2.1.91
   H+ + Prephenate => CO2 + H2O + Phenylpyruvate  (cytosol)
   Genes: WP_074819734.1 or WP_074823191.1

Genes: WP_074830362.1, WP_074825277.1, WP_074823191.1, WP_074825514.1, WP_074828036.1, WP_074829215.1, WP_074820416.1, WP_074822433.1, WP_074820551.1, WP_074829022.1, WP_074830364.1, WP_074815852.1, WP_074821112.1, WP_074823189.1, WP_074825478.1, WP_074828098.1, WP_074831619.1, WP_074820885.1, WP_074823186.1, WP_074819734.1, WP_074820859.1, WP_074824062.1, WP_074831337.1, WP_074820418.1, WP_074820854.1, WP_074820856.1